# One carbon pool by folate - Vogesella sp. XCS3
KEGG pathway vox00670
Organism: Vogesella sp. XCS3 (Prokaryotes > Bacteria > Betaproteobacteria > Vogesella)
Projected from a reference pathway through KEGG orthologs, so not all of it need apply to this organism.
Only part of this genome's gene assignments is listed here.
Class: Metabolism > Metabolism of cofactors and vitamins

C1-unit interconversion, prokaryotes (module M00140, partly present):
1. Tetrahydrofolate <=> 5,10-Methylenetetrahydrofolate. 5,10-Methylenetetrahydrofolate + Glycine + H2O <=> Tetrahydrofolate + L-Serine (R00945, EC 2.1.2.1). Catalysed by glycine hydroxymethyltransferase: LCH97_01995.
2. 5,10-Methylenetetrahydrofolate <=> 5,10-Methenyltetrahydrofolate. 5,10-Methylenetetrahydrofolate + NADP+ <=> 5,10-Methenyltetrahydrofolate + NADPH (R01220, EC 1.5.1.5). Catalysed by methylenetetrahydrofolate dehydrogenase (NADP+) / methenyltetrahydrofolate cyclohydrolase: folD (LCH97_08025).
3. 5,10-Methenyltetrahydrofolate <=> 10-Formyltetrahydrofolate. 5,10-Methenyltetrahydrofolate + H2O <=> 10-Formyltetrahydrofolate + H+ (R01655, EC 3.5.4.9). Catalysed by methylenetetrahydrofolate dehydrogenase (NADP+) / methenyltetrahydrofolate cyclohydrolase: folD.
4. 10-Formyltetrahydrofolate <=> Tetrahydrofolate. Reaction R00943.

Methionine degradation (module M00035, partly present):
1. L-Methionine => S-Adenosyl-L-methionine. Orthophosphate + Diphosphate + S-Adenosyl-L-methionine <=> ATP + L-Methionine + H2O (R00177, EC 2.5.1.6). Catalysed by S-adenosylmethionine synthetase: metK (LCH97_15525).
2. S-Adenosyl-L-methionine => S-Adenosyl-L-homocysteine. Reaction R04858.
3. S-Adenosyl-L-homocysteine => L-Homocysteine. S-Adenosyl-L-homocysteine + H2O <=> Adenosine + L-Homocysteine (R00192, EC 3.13.2.1). Catalysed by adenosylhomocysteinase: ahcY (LCH97_15530).
4. L-Serine + L-Homocysteine => L-Cystathionine. Reaction R01290.

Further reactions:
- 5-Methyltetrahydrofolate <=> Tetrahydrofolate. 5-Methyltetrahydrofolate + L-Homocysteine <=> Tetrahydrofolate + L-Methionine (R00946, EC 2.1.1.13). Catalysed by 5-methyltetrahydrofolate--homocysteine methyltransferase: metH (LCH97_13715).
- Tetrahydrofolate <=> 5,10-Methylenetetrahydrofolate. [Protein]-S8-aminomethyldihydrolipoyllysine + Tetrahydrofolate <=> Dihydrolipoylprotein + 5,10-Methylenetetrahydrofolate + Ammonia (R04125, EC 2.1.2.10). Catalysed by glycine cleavage system T protein (aminomethyltransferase): gcvT (LCH97_07845).
- 5,10-Methylenetetrahydrofolate => 5-Methyltetrahydrofolate. 5-Methyltetrahydrofolate + NAD+ <=> 5,10-Methylenetetrahydrofolate + NADH + H+ (R07168, EC 1.5.1.54). Catalysed by methylenetetrahydrofolate reductase (NADH): metF (LCH97_15535).
- 5,10-Methenyltetrahydrofolate => Folinic acid. Folinic acid <=> 5,10-Methenyltetrahydrofolate + H2O (R02300, EC 2.1.2.10). Catalysed by glycine cleavage system T protein (aminomethyltransferase): gcvT.
- 5,10-Methenyltetrahydrofolate => Tetrahydrofolate. 5'-Phosphoribosylglycinamide + 5,10-Methenyltetrahydrofolate + H2O <=> 5'-Phosphoribosyl-N-formylglycinamide + Tetrahydrofolate (R04326, EC 2.1.2.2). Catalysed by phosphoribosylglycinamide formyltransferase 1: purN (LCH97_00345).
- 10-Formyltetrahydrofolate => Tetrahydrofolate. 10-Formyltetrahydrofolate + H2O <=> Formate + Tetrahydrofolate (R00944, EC 3.5.1.10). Catalysed by formyltetrahydrofolate deformylase: purU (LCH97_08030).
- 10-Formyltetrahydrofolate <=> Tetrahydrofolate. 10-Formyltetrahydrofolate + 5'-Phosphoribosylglycinamide <=> Tetrahydrofolate + 5'-Phosphoribosyl-N-formylglycinamide (R04325, EC 2.1.2.2). Catalysed by phosphoribosylglycinamide formyltransferase 1: purN.
- 10-Formyltetrahydrofolate <=> Tetrahydrofolate. 10-Formyltetrahydrofolate + 1-(5'-Phosphoribosyl)-5-amino-4-imidazolecarboxamide <=> Tetrahydrofolate + 1-(5'-Phosphoribosyl)-5-formamido-4-imidazolecarboxamide (R04560, EC 2.1.2.3). Catalysed by phosphoribosylaminoimidazolecarboxamide formyltransferase / IMP cyclohydrolase: purH (LCH97_11765).
- L-Homocysteine => L-Methionine. S-Methyl-L-methionine + L-Homocysteine <=> 2 L-Methionine (R11063, EC 2.1.1.10). Catalysed by homocysteine S-methyltransferase: mmuM (LCH97_02020).

Other genes on the map:
- gcvP (LCH97_07835): glycine cleavage system P protein (glycine dehydrogenase) [K00281; EC 1.4.4.2]
- lpdA (LCH97_08400): dihydrolipoyl dehydrogenase [K00382; EC 1.8.1.4]
- lpdA (LCH97_11825): dihydrolipoyl dehydrogenase [K00382; EC 1.8.1.4]
- gcvH (LCH97_07840): glycine cleavage system H protein [K02437]

Modules complete in this genome:
- Glycine cleavage system (M00621)
